A KEGG organism pathway
Organism: Rousettus aegyptiacus (Egyptian rousette) (Eukaryotes > Animals > Mammals > Chiroptera)
Projected from a reference pathway through KEGG orthologs, so not all of it need apply to this organism.

[Genes]
MDH1 (107519878): malate dehydrogenase, cytoplasmic [K00025; EC 1.1.1.37]
GLUD1 (107509902): glutamate dehydrogenase 1, mitochondrial [K00261; EC 1.4.1.3]
GLS (107519185): glutaminase kidney isoform, mitochondrial isoform X1 [K01425; EC 3.5.1.2]
GLS2 (107521222): glutaminase liver isoform, mitochondrial isoform X1 [K01425; EC 3.5.1.2]
FXYD2 (107505043): sodium/potassium-transporting ATPase subunit gamma isoform X1 [K01538]
ATP1A1 (107499819): sodium/potassium-transporting ATPase subunit alpha-1 isoform X1 [K01539; EC 7.2.2.13]
ATP1A3 (107502600): sodium/potassium-transporting ATPase subunit alpha-3 [K01539; EC 7.2.2.13]
ATP1A2 (107507949): sodium/potassium-transporting ATPase subunit alpha-2 isoform X1 [K01539; EC 7.2.2.13]
ATP1A4 (107507966): sodium/potassium-transporting ATPase subunit alpha-4 [K01539; EC 7.2.2.13]
ATP1B4 (107498709): protein ATP1B4 isoform X1 [K01540]
ATP1B3 (107509410): LOW QUALITY PROTEIN: sodium/potassium-transporting ATPase subunit beta-3 [K01540]
ATP1B1 (107512755): sodium/potassium-transporting ATPase subunit beta-1 [K01540]
ATP1B2 (107515690): sodium/potassium-transporting ATPase subunit beta-2 [K01540]
PCK1 (107500094): phosphoenolpyruvate carboxykinase, cytosolic [GTP] [K01596; EC 4.1.1.32]
AQP1 (107499557): aquaporin-1 [K09864]
SLC9A3 (107499979): sodium/hydrogen exchanger 3 isoform X1 [K12040]
SLC4A4 (107504010): electrogenic sodium bicarbonate cotransporter 1 isoform X1 [K13575]
SLC38A3 (107513375): sodium-coupled neutral amino acid transporter 3 [K13576]
SLC25A10 (107520277): mitochondrial dicarboxylate carrier [K13577]
CA2 (107514919): LOW QUALITY PROTEIN: carbonic anhydrase 2 [K18245; EC 4.2.1.1]
CA4 (107510120): carbonic anhydrase 4 isoform X1 [K18246; EC 4.2.1.1]

Name of this pathway: Proximal tubule bicarbonate reclamation - Rousettus aegyptiacus (Egyptian rousette)
KEGG pathway ray04964
Class: Organismal Systems > Excretory system
